A KEGG organism pathway
Organism: Vitreoscilla sp. C1 (Prokaryotes > Bacteria > Betaproteobacteria > Vitreoscilla)
Genes are placed on KEGG's reference pathway by orthology. The organism may not use every step.

Reaction sequence 1
(1) 5-Phospho-alpha-D-ribose 1-diphosphate + L-Glutamine => 5-Phosphoribosylamine. 5-Phosphoribosylamine + Diphosphate + L-Glutamate <=> L-Glutamine + 5-Phospho-alpha-D-ribose 1-diphosphate + H2O (R01072, EC 2.4.2.14). Catalysed by amidophosphoribosyltransferase: ADP71_01660.
(2) 5-Phosphoribosylamine => 5'-Phosphoribosylglycinamide. ATP + 5-Phosphoribosylamine + Glycine <=> ADP + Orthophosphate + 5'-Phosphoribosylglycinamide (R04144, EC 6.3.4.13). Catalysed by phosphoribosylamine---glycine ligase: ADP71_30010.
(3) 5'-Phosphoribosylglycinamide => 5'-Phosphoribosyl-N-formylglycinamide. 10-Formyltetrahydrofolate + 5'-Phosphoribosylglycinamide <=> Tetrahydrofolate + 5'-Phosphoribosyl-N-formylglycinamide (R04325, EC 2.1.2.2). Catalysed by phosphoribosylglycinamide formyltransferase 1: ADP71_04250.
(4) 5'-Phosphoribosyl-N-formylglycinamide => 2-(Formamido)-N1-(5'-phosphoribosyl)acetamidine. ATP + 5'-Phosphoribosyl-N-formylglycinamide + L-Glutamine + H2O <=> ADP + Orthophosphate + 2-(Formamido)-N1-(5'-phosphoribosyl)acetamidine + L-Glutamate (R04463, EC 6.3.5.3). Catalysed by phosphoribosylformylglycinamidine synthase: ADP71_18880; phosphoribosylformylglycinamidine synthase subunit PurQ / glutaminase: ADP71_31870.
(5) 2-(Formamido)-N1-(5'-phosphoribosyl)acetamidine => Aminoimidazole ribotide. ATP + 2-(Formamido)-N1-(5'-phosphoribosyl)acetamidine <=> ADP + Orthophosphate + Aminoimidazole ribotide (R04208, EC 6.3.3.1). Catalysed by phosphoribosylformylglycinamidine cyclo-ligase: ADP71_19580.
(6) Aminoimidazole ribotide => 5-Carboxyamino-1-(5-phospho-D-ribosyl)imidazole. ATP + Aminoimidazole ribotide + HCO3- <=> ADP + Orthophosphate + 5-Carboxyamino-1-(5-phospho-D-ribosyl)imidazole (R07404, EC 6.3.4.18). Catalysed by 5-(carboxyamino)imidazole ribonucleotide synthase: ADP71_06460.
(7) 5-Carboxyamino-1-(5-phospho-D-ribosyl)imidazole <=> 1-(5-Phospho-D-ribosyl)-5-amino-4-imidazolecarboxylate (R07405, EC 5.4.99.18). Catalysed by 5-(carboxyamino)imidazole ribonucleotide mutase: ADP71_06470.
(8) 1-(5-Phospho-D-ribosyl)-5-amino-4-imidazolecarboxylate <=> 1-(5'-Phosphoribosyl)-5-amino-4-(N-succinocarboxamide)-imidazole. ATP + 1-(5-Phospho-D-ribosyl)-5-amino-4-imidazolecarboxylate + L-Aspartate <=> ADP + Orthophosphate + 1-(5'-Phosphoribosyl)-5-amino-4-(N-succinocarboxamide)-imidazole (R04591, EC 6.3.2.6). Catalysed by phosphoribosylaminoimidazole-succinocarboxamide synthase: ADP71_10410.
(9) 1-(5'-Phosphoribosyl)-5-amino-4-(N-succinocarboxamide)-imidazole <=> 1-(5'-Phosphoribosyl)-5-amino-4-imidazolecarboxamide. 1-(5'-Phosphoribosyl)-5-amino-4-(N-succinocarboxamide)-imidazole <=> Fumarate + 1-(5'-Phosphoribosyl)-5-amino-4-imidazolecarboxamide (R04559, EC 4.3.2.2). Catalysed by adenylosuccinate lyase: ADP71_29330.
(10) 1-(5'-Phosphoribosyl)-5-amino-4-imidazolecarboxamide => 1-(5'-Phosphoribosyl)-5-formamido-4-imidazolecarboxamide. 10-Formyltetrahydrofolate + 1-(5'-Phosphoribosyl)-5-amino-4-imidazolecarboxamide <=> Tetrahydrofolate + 1-(5'-Phosphoribosyl)-5-formamido-4-imidazolecarboxamide (R04560, EC 2.1.2.3). Catalysed by phosphoribosylaminoimidazolecarboxamide formyltransferase / IMP cyclohydrolase: ADP71_22980.
(11) 1-(5'-Phosphoribosyl)-5-formamido-4-imidazolecarboxamide <=> IMP. IMP + H2O <=> 1-(5'-Phosphoribosyl)-5-formamido-4-imidazolecarboxamide (R01127, EC 3.5.4.10). Catalysed by phosphoribosylaminoimidazolecarboxamide formyltransferase / IMP cyclohydrolase: ADP71_22980.

Reaction sequence 2
(1) IMP => Xanthosine 5'-phosphate. IMP + NAD+ + H2O <=> Xanthosine 5'-phosphate + NADH + H+ (R01130, EC 1.1.1.205). Catalysed by IMP dehydrogenase: ADP71_21150.
(2) Xanthosine 5'-phosphate => GMP. ATP + Xanthosine 5'-phosphate + Ammonia <=> AMP + Diphosphate + GMP (R01230, EC 6.3.5.2). Catalysed by GMP synthase (glutamine-hydrolysing): ADP71_16960. Alternatively: ATP + Xanthosine 5'-phosphate + L-Glutamine + H2O <=> AMP + Diphosphate + GMP + L-Glutamate (R01231, EC 6.3.5.2). Catalysed by GMP synthase (glutamine-hydrolysing): ADP71_16960.
(3) GMP <=> GDP. ATP + GMP <=> ADP + GDP (R00332, EC 2.7.4.8). Catalysed by guanylate kinase: ADP71_18250.
(4) GDP <=> GTP. ATP + GDP <=> ADP + GTP (R00330, EC 2.7.4.6). Catalysed by nucleoside-diphosphate kinase: ADP71_24290.

Reaction sequence 3
(1) IMP => N6-(1,2-Dicarboxyethyl)-AMP. GTP + IMP + L-Aspartate <=> GDP + Orthophosphate + N6-(1,2-Dicarboxyethyl)-AMP (R01135, EC 6.3.4.4). Catalysed by adenylosuccinate synthase: ADP71_01490.
(2) N6-(1,2-Dicarboxyethyl)-AMP => AMP. N6-(1,2-Dicarboxyethyl)-AMP <=> Fumarate + AMP (R01083, EC 4.3.2.2). Catalysed by adenylosuccinate lyase: ADP71_29330.
(3) AMP <=> ADP. ATP + AMP <=> 2 ADP (R00127, EC 2.7.4.3). Catalysed by adenylate kinase: ADP71_13880.
(4) ADP <=> ATP. ATP + NDP <=> ADP + Nucleoside triphosphate (R00331, EC 2.7.4.6). Catalysed by nucleoside-diphosphate kinase: ADP71_24290.

Reaction sequence 4
(1) ADP => dADP. dADP + Thioredoxin disulfide + H2O <=> Thioredoxin + ADP (R02017, EC 1.17.4.1). Catalysed by ribonucleoside-diphosphate reductase alpha chain: ADP71_18450; ribonucleoside-diphosphate reductase beta chain: ADP71_18470.
(2) dADP <=> dATP. ATP + dADP <=> ADP + dATP (R01137, EC 2.7.4.6). Catalysed by nucleoside-diphosphate kinase: ADP71_24290.
(3) New starting compound: GDP => dGDP. dGDP + Thioredoxin disulfide + H2O <=> GDP + Thioredoxin (R02019, EC 1.17.4.1). Catalysed by ribonucleoside-diphosphate reductase alpha chain: ADP71_18450; ribonucleoside-diphosphate reductase beta chain: ADP71_18470.
(4) dGDP <=> dGTP. ATP + dGDP <=> ADP + dGTP (R01857, EC 2.7.4.6). Catalysed by nucleoside-diphosphate kinase: ADP71_24290.
(5) New starting compound: CDP => dCDP. dCDP + Thioredoxin disulfide + H2O <=> Thioredoxin + CDP (R02024, EC 1.17.4.1). Catalysed by ribonucleoside-diphosphate reductase alpha chain: ADP71_18450; ribonucleoside-diphosphate reductase beta chain: ADP71_18470.
(6) dCDP => dCTP. ATP + dCDP <=> ADP + dCTP (R02326, EC 2.7.4.6). Catalysed by nucleoside-diphosphate kinase: ADP71_24290.
(7) New starting compound: UDP => dUDP. dUDP + Thioredoxin disulfide + H2O <=> Thioredoxin + UDP (R02018, EC 1.17.4.1). Catalysed by ribonucleoside-diphosphate reductase alpha chain: ADP71_18450; ribonucleoside-diphosphate reductase beta chain: ADP71_18470.
(8) dUDP => dUTP. ATP + dUDP <=> ADP + dUTP (R02331, EC 2.7.4.6). Catalysed by nucleoside-diphosphate kinase: ADP71_24290.

Reaction sequence 5 (genes listed for only part of it)
(1) AMP => IMP. Reaction R00181. No gene is listed for this step.
(2) IMP => Inosine. IMP + H2O <=> Inosine + Orthophosphate (R01126, EC 3.1.3.5). Catalysed by 5'/3'-nucleotidase: ADP71_06050.
(3) From the substrate of step 1: AMP => Adenosine. AMP + H2O <=> Adenosine + Orthophosphate (R00183, EC 3.1.3.5). Catalysed by 5'/3'-nucleotidase: ADP71_06050.
(4) Adenosine => Inosine. Adenosine + H2O <=> Inosine + Ammonia (R01560, EC 3.5.4.4). Catalysed by purine-nucleoside/S-methyl-5'-thioadenosine phosphorylase / adenosine deaminase: ADP71_08080.
(5) Inosine <=> Hypoxanthine. Inosine + Orthophosphate <=> Hypoxanthine + alpha-D-Ribose 1-phosphate (R01863, EC 2.4.2.1). Catalysed by purine-nucleoside/S-methyl-5'-thioadenosine phosphorylase / adenosine deaminase: ADP71_08080.
(6) Hypoxanthine => Xanthine. Reaction R01768 or R01769. No gene is listed for this step.
(7) Xanthine => Urate. Reaction R02103 or R02107. No gene is listed for this step.

Reaction sequence 6 (genes listed for only part of it)
(1) GMP => Guanosine. GMP + H2O <=> Guanosine + Orthophosphate (R01227, EC 3.1.3.5). Catalysed by 5'/3'-nucleotidase: ADP71_06050.
(2) Guanosine <=> Guanine. Guanosine + Orthophosphate <=> Guanine + alpha-D-Ribose 1-phosphate (R02147, EC 2.4.2.1). Catalysed by purine-nucleoside/S-methyl-5'-thioadenosine phosphorylase / adenosine deaminase: ADP71_08080.
(3) Guanine => Xanthine. Reaction R01676. No gene is listed for this step.
(4) Xanthine => Urate. Reaction R02103 or R02107. No gene is listed for this step.

Further reactions
* D-Ribose 5-phosphate => 5-Phospho-alpha-D-ribose 1-diphosphate. ATP + D-Ribose 5-phosphate <=> AMP + 5-Phospho-alpha-D-ribose 1-diphosphate (R01049, EC 2.7.6.1). Catalysed by ribose-phosphate pyrophosphokinase: ADP71_26450.
* 1-(5'-Phosphoribosyl)-5-amino-4-imidazolecarboxamide <=> 5-Amino-4-imidazolecarboxyamide. 1-(5'-Phosphoribosyl)-5-amino-4-imidazolecarboxamide + Diphosphate <=> 5-Amino-4-imidazolecarboxyamide + 5-Phospho-alpha-D-ribose 1-diphosphate (R04378, EC 2.4.2.7). Catalysed by adenine phosphoribosyltransferase: ADP71_18240.
* Adenine => Hypoxanthine. Adenine + H2O <=> Hypoxanthine + Ammonia (R01244, EC 3.5.4.2). Catalysed by adenine deaminase: ADP71_30360.
* Hypoxanthine => IMP. IMP + Diphosphate <=> Hypoxanthine + 5-Phospho-alpha-D-ribose 1-diphosphate (R01132, EC 2.4.2.8). Catalysed by hypoxanthine phosphoribosyltransferase: ADP71_32350.
* dAMP <=> dADP. ATP + dAMP <=> ADP + dADP (R01547, EC 2.7.4.3). Catalysed by adenylate kinase: ADP71_13880.
* dAMP <=> Deoxyadenosine. dAMP + H2O <=> Deoxyadenosine + Orthophosphate (R02088, EC 3.1.3.5). Catalysed by 5'/3'-nucleotidase: ADP71_06050.
* AMP <=> Adenine. AMP + Diphosphate <=> Adenine + 5-Phospho-alpha-D-ribose 1-diphosphate (R00190, EC 2.4.2.7). Catalysed by adenine phosphoribosyltransferase: ADP71_18240.
* Adenosine <=> Adenine. Adenosine + Orthophosphate <=> Adenine + alpha-D-Ribose 1-phosphate (R01561, EC 2.4.2.1). Catalysed by purine-nucleoside/S-methyl-5'-thioadenosine phosphorylase / adenosine deaminase: ADP71_08080.
* Xanthine => Xanthosine 5'-phosphate. Xanthosine 5'-phosphate + Diphosphate <=> Xanthine + 5-Phospho-alpha-D-ribose 1-diphosphate (R02142, EC 2.4.2.22, 2.4.2.8). Catalysed by hypoxanthine phosphoribosyltransferase: ADP71_32350; xanthine phosphoribosyltransferase: ADP71_01890.
* Xanthosine 5'-phosphate => Xanthosine. Xanthosine 5'-phosphate + H2O <=> Xanthosine + Orthophosphate (R02719, EC 3.1.3.5). Catalysed by 5'/3'-nucleotidase: ADP71_06050.
* P1,P4-Bis(5'-adenosyl)tetraphosphate => ADP. P1,P4-Bis(5'-adenosyl)tetraphosphate + H2O <=> 2 ADP (R00125, EC 3.6.1.41). Catalysed by bis(5'-nucleosyl)-tetraphosphatase (symmetrical): ADP71_07350.
* Guanine => GMP. GMP + Diphosphate <=> Guanine + 5-Phospho-alpha-D-ribose 1-diphosphate (R01229, EC 2.4.2.22, 2.4.2.8). Catalysed by hypoxanthine phosphoribosyltransferase: ADP71_32350; xanthine phosphoribosyltransferase: ADP71_01890.
* dGTP => dGMP. dGTP + H2O <=> dGMP + Diphosphate (R01855, EC 3.6.1.-). Catalysed by XTP/dITP diphosphohydrolase: ADP71_09660.
* dGMP <=> Deoxyguanosine. dGMP + H2O <=> Deoxyguanosine + Orthophosphate (R01968, EC 3.1.3.5). Catalysed by 5'/3'-nucleotidase: ADP71_06050.
* dGMP <=> dGDP. ATP + dGMP <=> ADP + dGDP (R02090, EC 2.7.4.8). Catalysed by guanylate kinase: ADP71_18250.
* N6-Succino-2-amino-2'-deoxyadenylate => dZMP. N6-Succino-2-amino-2'-deoxyadenylate <=> dZMP + Fumarate (R12851, EC 4.3.2.2). Catalysed by adenylosuccinate lyase: ADP71_29330.
* dZMP => dZDP. dZMP + ATP <=> dZDP + ADP (R12852, EC 2.7.4.8). Catalysed by guanylate kinase: ADP71_18250.
* dZDP => dZTP. dZDP + ATP <=> dZTP + ADP (R12853, EC 2.7.4.6). Catalysed by nucleoside-diphosphate kinase: ADP71_24290.
* dGTP => Deoxyguanosine. dGTP + H2O <=> Deoxyguanosine + Triphosphate (R01856, EC 3.1.5.1). Catalysed by dGTPase: ADP71_11010.
* GTP => Guanosine 3'-diphosphate 5'-triphosphate. ATP + GTP <=> AMP + Guanosine 3'-diphosphate 5'-triphosphate (R00429, EC 2.7.6.5). Catalysed by GTP diphosphokinase / guanosine-3',5'-bis(diphosphate) 3'-diphosphatase: ADP71_18280.
* Guanosine 3'-diphosphate 5'-triphosphate <=> Guanosine 3',5'-bis(diphosphate). Guanosine 3'-diphosphate 5'-triphosphate + H2O <=> Guanosine 3',5'-bis(diphosphate) + Orthophosphate (R03409, EC 3.6.1.11, 3.6.1.40). Catalysed by exopolyphosphatase / guanosine-5'-triphosphate,3'-diphosphate pyrophosphatase: ADP71_01730.
* Guanosine 3',5'-bis(diphosphate) <=> GDP. Guanosine 3',5'-bis(diphosphate) + H2O <=> GDP + Diphosphate (R00336, EC 3.1.7.2). Catalysed by GTP diphosphokinase / guanosine-3',5'-bis(diphosphate) 3'-diphosphatase: ADP71_18280.
* IDP <=> ITP. ATP + IDP <=> ADP + ITP (R00722, EC 2.7.4.6). Catalysed by nucleoside-diphosphate kinase: ADP71_24290.
* ITP => IMP. ITP + H2O <=> IMP + Diphosphate (R00720, EC 3.6.1.66). Catalysed by XTP/dITP diphosphohydrolase: ADP71_09660.
* ADP-ribose => D-Ribose 5-phosphate. ADP-ribose + H2O <=> AMP + D-Ribose 5-phosphate (R01054, EC 3.6.1.13, 3.6.1.-). Catalysed by ADP-ribose diphosphatase: ADP71_14060.
* alpha-D-Ribose 1-phosphate <=> D-Ribose 5-phosphate (R01057, EC 5.4.2.2). Catalysed by phosphomannomutase / phosphoglucomutase: ADP71_07940.
* XTP => Xanthosine 5'-phosphate. XTP + H2O <=> Xanthosine 5'-phosphate + Diphosphate (R02720, EC 3.6.1.66). Catalysed by XTP/dITP diphosphohydrolase: ADP71_09660.
* dIDP <=> dITP. ATP + dIDP <=> ADP + dITP (R03530, EC 2.7.4.6). Catalysed by nucleoside-diphosphate kinase: ADP71_24290.
* dITP => 2'-Deoxyinosine 5'-phosphate. dITP + H2O <=> 2'-Deoxyinosine 5'-phosphate + Diphosphate (R03531, EC 3.6.1.66). Catalysed by XTP/dITP diphosphohydrolase: ADP71_09660.
* 3'-AMP => Adenosine. 3'-AMP + H2O <=> Adenosine + Orthophosphate (R01562, EC 3.1.3.6). Catalysed by 5'/3'-nucleotidase: ADP71_06050.
* Guanosine 3'-phosphate => Guanosine. Guanosine 3'-phosphate + H2O <=> Guanosine + Orthophosphate (R02148, EC 3.1.3.6). Catalysed by 5'/3'-nucleotidase: ADP71_06050.
* Sulfate => Adenylyl sulfate. ATP + Sulfate <=> Diphosphate + Adenylyl sulfate (R00529, EC 2.7.7.4). Catalysed by sulfate adenylyltransferase subunit 1: ADP71_27110; sulfate adenylyltransferase subunit 2: ADP71_27120.

Other genes on the map
* ADP71_30550: hypothetical protein

Name of this pathway: Purine metabolism - Vitreoscilla sp. C1
KEGG pathway vit00230
Class: Metabolism > Nucleotide metabolism

Modules complete in this genome
* De novo purine biosynthesis, PRPP + glutamine => IMP (M00048)
* Adenine ribonucleotide biosynthesis, IMP => ADP,ATP (M00049)
* Guanine ribonucleotide biosynthesis, IMP => GDP,GTP (M00050)
* Deoxyribonucleotide biosynthesis, ADP/GDP/CDP/UDP => dATP/dGTP/dCTP/dUTP (M00053)
* PRPP biosynthesis, ribose-5P => PRPP (M00005)
